Galactose metabolism in Citricoccus muralis

Class: Carbohydrate metabolism. Proteins placed by automatic annotation (unreviewed entries).

Member: UDP-glucose 4-epimerase (EC 5.1.3.2). Genes: C8E99_1548 (A0A3D9LBI0)
  UDP-alpha-D-glucose = UDP-alpha-D-galactose [RHEA:22168]
